Pantothenate and CoA biosynthesis - Perognathus longimembris pacificus (Pacific pocket mouse)
KEGG pathway plop00770
Organism: Perognathus longimembris pacificus (Pacific pocket mouse) (Eukaryotes > Animals > Mammals > Rodents)
Projected from a reference pathway through KEGG orthologs, so not all of it need apply to this organism.
Class: Metabolism > Metabolism of cofactors and vitamins

## Coenzyme A biosynthesis, pantothenate => CoA (module M00120, complete in this genome)
1. Pantothenate => D-4'-Phosphopantothenate. ATP + Pantothenate <=> ADP + D-4'-Phosphopantothenate (R03018, EC 2.7.1.33). Catalysed by type II pantothenate kinase: Pank3 (125341894), 125345405, Pank1 (125346294), Pank2 (125353296).
2. D-4'-Phosphopantothenate => (R)-4'-Phosphopantothenoyl-L-cysteine. ATP + D-4'-Phosphopantothenate + L-Cysteine <=> AMP + Diphosphate + (R)-4'-Phosphopantothenoyl-L-cysteine (R04230, EC 6.3.2.51). Catalysed by phosphopantothenate---cysteine ligase (ATP): Ppcs (125355002).
3. (R)-4'-Phosphopantothenoyl-L-cysteine => Pantetheine 4'-phosphate. (R)-4'-Phosphopantothenoyl-L-cysteine <=> Pantetheine 4'-phosphate + CO2 (R03269, EC 4.1.1.36). Catalysed by phosphopantothenoylcysteine decarboxylase: Ppcdc (125368497).
4. Pantetheine 4'-phosphate <=> Dephospho-CoA. ATP + Pantetheine 4'-phosphate <=> Diphosphate + Dephospho-CoA (R03035, EC 2.7.7.3). Catalysed by phosphopantetheine adenylyltransferase / dephospho-CoA kinase: Coasy (125366465).
5. Dephospho-CoA => CoA. ATP + Dephospho-CoA <=> ADP + CoA (R00130, EC 2.7.1.24). Catalysed by phosphopantetheine adenylyltransferase / dephospho-CoA kinase: Coasy.

## Pyrimidine degradation, uracil => beta-alanine, thymine => 3-aminoisobutanoate (module M00046, complete in this genome)
1. Uracil <=> 5,6-Dihydrouracil. 5,6-Dihydrouracil + NADP+ <=> Uracil + NADPH + H+ (R00978, EC 1.3.1.2). Catalysed by dihydropyrimidine dehydrogenase (NADP+): Dpyd (125355579).
2. 5,6-Dihydrouracil => 3-Ureidopropionate. 5,6-Dihydrouracil + H2O <=> 3-Ureidopropionate (R02269, EC 3.5.2.2). Catalysed by dihydropyrimidinase: Dpys (125360468).
3. 3-Ureidopropionate => beta-Alanine. 3-Ureidopropionate + H2O <=> beta-Alanine + CO2 + Ammonia (R00905, EC 3.5.1.6). Catalysed by beta-ureidopropionase: Upb1 (125349408).
4. New starting compound: Thymine => (R)-5,6-Dihydrothymine. (R)-5,6-Dihydrothymine + NADP+ <=> Thymine + NADPH + H+ (R01415, EC 1.3.1.2). Catalysed by dihydropyrimidine dehydrogenase (NADP+): Dpyd.
5. (R)-5,6-Dihydrothymine => (R)-3-Ureidoisobutyrate. (R)-5,6-Dihydrothymine + H2O <=> (R)-3-Ureidoisobutyrate (R03055, EC 3.5.2.2). Catalysed by dihydropyrimidinase: Dpys.
6. (R)-3-Ureidoisobutyrate => (R)-3-Amino-2-methylpropanoate. (R)-3-Ureidoisobutyrate + H2O <=> (R)-3-Amino-2-methylpropanoate + CO2 + Ammonia (R04666, EC 3.5.1.6). Catalysed by beta-ureidopropionase: Upb1.

## Further reactions
* L-Valine <=> 3-Methyl-2-oxobutanoic acid. L-Valine + 2-Oxoglutarate <=> 3-Methyl-2-oxobutanoic acid + L-Glutamate (R01214, EC 2.6.1.42). Catalysed by branched-chain amino acid aminotransferase: Bcat2 (125338859), Bcat1 (125342853).
* L-Aspartate => beta-Alanine. L-Aspartate <=> beta-Alanine + CO2 (R00489, EC 4.1.1.11). Catalysed by sulfinoalanine decarboxylase / aspartate 1-decarboxylase: Gadl1 (125353129), Csad (125364203).
* 3-Aminopropanal => beta-Alanine. 3-Aminopropanal + NAD+ + H2O <=> beta-Alanine + NADH + H+ (R00904, EC 1.2.1.3). Catalysed by aldehyde dehydrogenase (NAD+): Aldh16a1 (125339046), Aldh2 (125349114), Aldh1b1 (125356095), Aldh3a2 (125366155).
* Pantetheine 4'-phosphate <=> Dephospho-CoA. Dephospho-CoA + H2O <=> Pantetheine 4'-phosphate + AMP (R03036, EC 3.6.1.9). Catalysed by ectonucleotide pyrophosphatase/phosphodiesterase family member 1/3: Enpp3 (125357291), Enpp1 (125357292).
* CoA + Apo-[acyl-carrier protein] => Acyl-carrier protein + Adenosine 3',5'-bisphosphate. CoA + Apo-[acyl-carrier protein] <=> Adenosine 3',5'-bisphosphate + Acyl-carrier protein (R01625, EC 2.7.8.-). Catalysed by 4'-phosphopantetheinyl transferase: Aasdhppt (125349540).
* Pantetheine => Pantetheine 4'-phosphate. ATP + Pantetheine <=> ADP + Pantetheine 4'-phosphate (R02971, EC 2.7.1.33). Catalysed by type II pantothenate kinase: Pank3, 125345405, Pank1, Pank2.
* Pantetheine => Pantothenate. Pantetheine + H2O <=> Pantothenate + Cysteamine (R02973, EC 3.5.1.92). Catalysed by pantetheine hydrolase: Vnn1 (125357296), 125357732.
* N-((R)-Pantothenoyl)-L-cysteine => (R)-4'-Phosphopantothenoyl-L-cysteine. ATP + N-((R)-Pantothenoyl)-L-cysteine <=> ADP + (R)-4'-Phosphopantothenoyl-L-cysteine (R04391, EC 2.7.1.33). Catalysed by type II pantothenate kinase: Pank3, 125345405, Pank1, Pank2.

## Modules complete in this genome
* Pyrimidine degradation, uracil => beta-alanine, thymine => 3-aminoisobutanoate (M00046)
* Coenzyme A biosynthesis, pantothenate => CoA (M00120)
